A KEGG organism pathway
Organism: Candidatus Blochmanniella pennsylvanica (Prokaryotes > Bacteria > Enterobacteria > Blochmanniella)
Projected from a reference pathway through KEGG orthologs, so not all of it need apply to this organism.

Reactions:
  L-Selenocysteine => L-Alanine + Hydrogen selenide. L-Selenocysteine + Reduced acceptor <=> Hydrogen selenide + L-Alanine + Acceptor (R03599, EC 4.4.1.16). Catalysed by cysteine desulfurase / selenocysteine lyase: sufS (BPEN_373).
  Selenate => Adenylyl selenate. ATP + Selenate <=> Diphosphate + Adenylyl selenate (R04929, EC 2.7.7.4). Catalysed by sulfate adenylyltransferase subunit 1: cysN (BPEN_168); sulfate adenylyltransferase subunit 2: cysD (BPEN_167).
  L-Selenocysteine => L-Selenocystathionine. O-Phosphorylhomoserine + L-Selenocysteine <=> L-Selenocystathionine + Orthophosphate (R04944, EC 2.5.1.48). Catalysed by cystathionine gamma-synthase: metB (BPEN_620).
  L-Selenocystathionine => Selenohomocysteine. L-Selenocystathionine + H2O <=> Selenohomocysteine + Ammonia + Pyruvate (R04941, EC 4.4.1.13). Catalysed by cysteine-S-conjugate beta-lyase: metC (BPEN_069).
  Selenohomocysteine => L-Selenomethionine. Selenohomocysteine + 5-Methyltetrahydropteroyltri-L-glutamate <=> L-Selenomethionine + Tetrahydropteroyltri-L-glutamate (R09365, EC 2.1.1.14). Catalysed by 5-methyltetrahydropteroyltriglutamate--homocysteine methyltransferase: metE (BPEN_652).
  L-Selenomethionine => Selenomethionyl-tRNA(Met). ATP + L-Selenomethionine + tRNA(Met) <=> AMP + Diphosphate + Selenomethionyl-tRNA(Met) (R04773, EC 6.1.1.10). Catalysed by methionyl-tRNA synthetase: metG (BPEN_486).
  L-Selenocysteine => L-Selenocystathionine. O-Succinyl-L-homoserine + L-Selenocysteine <=> L-Selenocystathionine + Succinate (R04946, EC 2.5.1.48). Catalysed by cystathionine gamma-synthase: metB.
  Selenite => Hydrogen selenide. Hydrogen selenide + 3 NADP+ + 3 H2O <=> Selenite + 3 NADPH + 5 H+ (R03596, EC 1.8.1.9). Catalysed by thioredoxin reductase (NADPH): trxB (BPEN_398).
  Methylselenic acid => Methaneselenol. 2 NADPH + 2 H+ + Methylselenic acid <=> 2 NADP+ + 2 H2O + Methaneselenol (R09372, EC 1.8.1.9). Catalysed by thioredoxin reductase (NADPH): trxB.

The pathway described above: Selenocompound metabolism - Candidatus Blochmanniella pennsylvanica
KEGG pathway bpn00450
Class: Metabolism > Metabolism of other amino acids
